One subsystem of EMBL GEMs Microvirga flocculans ATCC BAA 817, a genome-scale metabolic model of Microvirga flocculans ATCC BAA 817: 87 reactions and 4 genes.
The model file names no subsystems; reactions are grouped by the subsystem or pathway that their identifiers have in BiGG, VMH, KEGG or MetaCyc, so a group may be only a fragment of its pathway.

- (R)-Propane-1,2-diol [extracellular space] ⇌ (R)-Propane-1,2-diol [periplasm]. (R)-Propane-1,2-diol transport via diffusion (extracellular to periplasm), no gene assigned.
- 2',3'-Cyclic AMP [extracellular space] ⇌ 2',3'-Cyclic AMP [periplasm]. 23cAMP transport via diffusion (extracellular to periplasm), no gene assigned.
- 2',3'-Cyclic CMP [extracellular space] ⇌ 2',3'-Cyclic CMP [periplasm]. 23cCMP transport via diffusion (extracellular to periplasm), no gene assigned.
- 2',3'-Cyclic GMP [extracellular space] ⇌ 2',3'-Cyclic GMP [periplasm]. 23cGMP transport via diffusion (extracellular to periplasm), no gene assigned.
- 2',3'-Cyclic UMP [extracellular space] ⇌ 2',3'-Cyclic UMP [periplasm]. 23cUMP transport via diffusion (extracellular to periplasm), no gene assigned.
- 5-Dehydro-D-gluconate [extracellular space] ⇌ 5-Dehydro-D-gluconate [periplasm]. 5-Dehydro-D-gluconate transport via diffusion (extracellular to periplasm), no gene assigned.
- Acetate [extracellular space] ⇌ Acetate [periplasm]. Acetate transport via diffusion (extracellular to periplasm), encoded by WP_027316463.1 or WP_084021030.1.
- 2-Oxoglutarate [extracellular space] ⇌ 2-Oxoglutarate [periplasm]. Alpha-ketoglutarate transport via diffusion (extracellular to periplasm), no gene assigned.
- L-Alanine [extracellular space] ⇌ L-Alanine [periplasm]. L-alanine transport via diffusion (extracellular to periplasm), no gene assigned.
- Arsenite [extracellular space] ⇌ Arsenite [periplasm]. Arsenite transport via diffusion (extracellular to periplasm), no gene assigned.
- L-Aspartate [extracellular space] ⇌ L-Aspartate [periplasm]. L-aspartate transport via diffusion (extracellular to periplasm), no gene assigned.
- Butanesulfonate [extracellular space] ⇌ Butanesulfonate [periplasm]. Butanesulfonate transport via diffusion (extracellular to periplasm), encoded by WP_027316463.1 or WP_084021030.1.
- Butyrate (n-C4:0) [extracellular space] ⇌ Butyrate (n-C4:0) [periplasm]. Butyrate transport via diffusion (extracellular to periplasm), encoded by WP_027316463.1 or WP_084021030.1.
- Calcium [extracellular space] ⇌ Calcium [periplasm]. Calcium (Ca+2) transport via diffusion (extracellular to periplasm) (EC 3.6.3.8), encoded by WP_027316463.1 or WP_084021030.1.
- Cadmium [extracellular space] ⇌ Cadmium [periplasm]. Cadmium (Cd+2) transport via diffusion (extracellular to periplasm), encoded by WP_027316463.1 or WP_084021030.1.
- Choline [extracellular space] ⇌ Choline [periplasm]. Choline transport via diffusion (extracellular to periplasm), no gene assigned.
- Chloride [extracellular space] ⇌ Chloride [periplasm]. Chloride (Cl-1) transport via diffusion (extracellular to periplasm), encoded by WP_027316463.1 or WP_084021030.1.
- CO2 [extracellular space] ⇌ CO2 [periplasm]. CO2 transport via diffusion (extracellular to periplasm), encoded by WP_027316463.1 or WP_084021030.1.
- Co2+ [extracellular space] ⇌ Co2+ [periplasm]. Cobalt (Co+2) transport via diffusion (extracellular to periplasm), encoded by WP_027316463.1 or WP_084021030.1.
- Cu2+ [extracellular space] ⇌ Cu2+ [periplasm]. Copper (Cu+2) transport via diffusion (extracellular to periplasm), encoded by WP_027316463.1 or WP_084021030.1.
- L-Cysteine [extracellular space] ⇌ L-Cysteine [periplasm]. L-cysteine transport via diffusion (extracellular to periplasm), no gene assigned.
- D-Alanine [extracellular space] ⇌ D-Alanine [periplasm]. D-Alanine transport via diffusion (extracellular to periplasm), no gene assigned.
- D Arabinose [extracellular space] ⇌ D Arabinose [periplasm]. D-arabinose transport via diffusion (extracellular to periplasm), encoded by WP_027316112.1.
- Decanoate (n-C10:0) [extracellular space] ⇌ Decanoate (n-C10:0) [periplasm]. Decanoate transport via diffusion (extracellular to periplasm), no gene assigned.
- D-Lactate [extracellular space] ⇌ D-Lactate [periplasm]. D-lactate transport via diffusion (extracellular to periplasm), no gene assigned.
- Ethanesulfonate [extracellular space] ⇌ Ethanesulfonate [periplasm]. Ethanesulfonate transport via diffusion (extracellular to periplasm), encoded by WP_027316463.1 or WP_084021030.1.
- Ethanol [extracellular space] ⇌ Ethanol [periplasm]. Ethanol transport via diffusion (extracellular to periplasm), encoded by WP_027316463.1 or WP_084021030.1.
- Fe2+ [extracellular space] ⇌ Fe2+ [periplasm]. Iron (II) transport via diffusion (extracellular to periplasm), encoded by WP_027316463.1 or WP_084021030.1.
- Fe3+ [extracellular space] ⇌ Fe3+ [periplasm]. Iron (III) transport via diffusion (extracellular to periplasm), encoded by WP_027316463.1 or WP_084021030.1.
- Formate [extracellular space] ⇌ Formate [periplasm]. Formate transport via diffusion (extracellular to periplasm), encoded by WP_027316463.1 or WP_084021030.1.
- D-Fructuronate [extracellular space] ⇌ D-Fructuronate [periplasm]. D-fructuronate transport via diffusion (extracellular), no gene assigned.
- Sn-Glycero-3-phosphocholine [extracellular space] ⇌ Sn-Glycero-3-phosphocholine [periplasm]. Glycero-3-phosphocholine transport via diffusion (extracellular to periplasm), no gene assigned.
- Sn-Glycero-3-phospho-1-inositol [extracellular space] ⇌ Sn-Glycero-3-phospho-1-inositol [periplasm]. Glycero-3-phospho-1-inositol transport via diffusion (extracellular to periplasm), no gene assigned.
- Glycerophosphoserine [extracellular space] ⇌ Glycerophosphoserine [periplasm]. Glycerophosphserine transport via diffusion (extracellular to periplasm), no gene assigned.
- L-Galactonate [extracellular space] ⇌ L-Galactonate [periplasm]. L-galactonate transport via diffusion (extracellular to periplasm), no gene assigned.
- D-Galactose [extracellular space] ⇌ D-Galactose [periplasm]. D-galactose transport via diffusion (extracellular to periplasm), no gene assigned.
- D-Galacturonate [extracellular space] ⇌ D-Galacturonate [periplasm]. D-galacturonate transport via diffusion (extracellular to periplasm), encoded by WP_027316463.1 or WP_084021030.1.
- D-Glucuronate [extracellular space] ⇌ D-Glucuronate [periplasm]. D-glucuronat transport via diffusion (extracellular to periplasm), encoded by WP_027316463.1 or WP_084021030.1.
- Glycine betaine [extracellular space] ⇌ Glycine betaine [periplasm]. Glycine betaine transport via diffusion (extracellular to periplasm), no gene assigned.
- Glycerol 2-phosphate [extracellular space] ⇌ Glycerol 2-phosphate [periplasm]. Glycerol-2-phosphate transport via diffusion (extracellular to periplasm), no gene assigned.
- Glycolate [extracellular space] ⇌ Glycolate [periplasm]. Glycolate transport via diffusion (extracellular to periplasm), no gene assigned.
- Glycerol [extracellular space] ⇌ Glycerol [periplasm]. Glycerol transport via diffusion (extracellular to periplasm), encoded by WP_027316463.1 or WP_084021030.1.
- Glycine [extracellular space] ⇌ Glycine [periplasm]. Glycine transport via diffusion (extracellular to periplasm), no gene assigned.
- Guanosine [extracellular space] ⇌ Guanosine [periplasm]. Guanosine transport via diffusion (extracellular to periplasm), no gene assigned.
- H2O [extracellular space] ⇌ H2O [periplasm]. H2O transport via diffusion (extracellular to periplasm), encoded by WP_027316463.1 or WP_084020798.1 or WP_084021030.1 (can also be spontaneous).
- Hydrogen sulfide [extracellular space] ⇌ Hydrogen sulfide [periplasm]. H2s transport via diffusion (extracellular to periplasm), no gene assigned.
- H2 [extracellular space] ⇌ H2 [periplasm]. Hydrogen transport via diffusion (extracellular to periplasm), encoded by WP_027316463.1 or WP_084021030.1.
- Hg2+ [extracellular space] ⇌ Hg2+ [periplasm]. Mercury (Hg+2) transport via diffusion (extracellular to periplasm), no gene assigned.
- L-Histidine [extracellular space] ⇌ L-Histidine [periplasm]. L-histidine transport via diffusion (extracellular to periplasm), no gene assigned.
- H+ [extracellular space] ⇌ H+ [periplasm]. Proton transport via diffusion (extracellular to periplasm), encoded by WP_027316463.1 or WP_084021030.1.
- Hypoxanthine [extracellular space] ⇌ Hypoxanthine [periplasm]. Hypoxanthine transport via diffusion (extracellular to periplasm), encoded by WP_027316463.1 or WP_084021030.1.
- L-Isoleucine [extracellular space] ⇌ L-Isoleucine [periplasm]. L-isoleucine transport via diffusion (extracellular to periplasm), encoded by WP_027316463.1 or WP_084021030.1.
- Isethionic acid [extracellular space] ⇌ Isethionic acid [periplasm]. Isethionate transport via diffusion (extracellular to periplasm), encoded by WP_027316463.1 or WP_084021030.1.
- Potassium [extracellular space] ⇌ Potassium [periplasm]. Potassium transport via diffusion (extracellular to periplasm), encoded by WP_027316463.1 or WP_084021030.1.
- Lactose [extracellular space] ⇌ Lactose [periplasm]. Lactose transport via diffusion (extracellular to periplasm), no gene assigned.
- L-Leucine [extracellular space] ⇌ L-Leucine [periplasm]. L-leucine transport via diffusion (extracellular to periplasm), encoded by WP_027316463.1 or WP_084021030.1.
- L-Lactate [extracellular space] ⇌ L-Lactate [periplasm]. L-lactate transport via diffusion (extracellular to periplasm), no gene assigned.
- L-Lysine [extracellular space] ⇌ L-Lysine [periplasm]. L-lysine transport via diffusion (extracellular to periplasm), encoded by WP_027316463.1 or WP_084021030.1.
- Methanol [extracellular space] ⇌ Methanol [periplasm]. Methanol transport via diffusion (extracellular to periplasm), encoded by WP_027316463.1 or WP_084021030.1.
- L-Methionine [extracellular space] ⇌ L-Methionine [periplasm]. L-methionine transport via diffusion (extracellular to periplasm), no gene assigned.
- Magnesium [extracellular space] ⇌ Magnesium [periplasm]. Magnesium (Mg+2) transport via diffusion (extracellular to periplasm), encoded by WP_027316463.1 or WP_084021030.1.
- Mn2+ [extracellular space] ⇌ Mn2+ [periplasm]. Manganese (Mn+2) transport via diffusion (extracellular to periplasm), encoded by WP_027316463.1 or WP_084021030.1.
- Molybdate [extracellular space] ⇌ Molybdate [periplasm]. Molybdate transport via diffusion (extracellular to periplasm), encoded by WP_027316463.1 or WP_084021030.1.
- Methanesulfonate [extracellular space] ⇌ Methanesulfonate [periplasm]. Methanesulfonate transport via diffusion (extracellular to periplasm), encoded by WP_027316463.1 or WP_084021030.1.
- Sodium [extracellular space] ⇌ Sodium [periplasm]. Sodium transport via diffusion (extracellular to periplasm), encoded by WP_027316463.1 or WP_084021030.1.
- Ammonium [extracellular space] ⇌ Ammonium [periplasm]. Ammonia transport via diffusion (extracellular to periplasm), encoded by WP_027316463.1 or WP_084021030.1 (can also be spontaneous).
- Nickel [extracellular space] ⇌ Nickel [periplasm]. Nickel transport via diffusion (extracellular to periplasm), encoded by WP_027316463.1 or WP_084021030.1.
- Nitrite [extracellular space] ⇌ Nitrite [periplasm]. Nitrite transport via diffusion (extracellular to periplasm), encoded by WP_027316463.1 or WP_084021030.1.
- Nitrate [extracellular space] ⇌ Nitrate [periplasm]. Nitrate transport via diffusion (extracellular to periplasm), encoded by WP_027316463.1 or WP_084021030.1.
- Octanoate (n-C8:0) [extracellular space] ⇌ Octanoate (n-C8:0) [periplasm]. Octanoate transport via diffusion (extracellular to periplasm), no gene assigned.
- Ornithine [extracellular space] ⇌ Ornithine [periplasm]. Ornithine transport via diffusion (extracellular to periplasm), no gene assigned.
- Phosphate [extracellular space] ⇌ Phosphate [periplasm]. Phosphate transport via diffusion (extracellular to periplasm), encoded by WP_027316463.1 or WP_084021030.1.
- Propionate (n-C3:0) [extracellular space] ⇌ Propionate (n-C3:0) [periplasm]. Propionate transport via diffusion, encoded by WP_027316463.1 or WP_084021030.1.
- Phenylpropanoate [extracellular space] ⇌ Phenylpropanoate [periplasm]. 3-phenylpropionate transport via diffusion (extracellular to periplasm), no gene assigned.
- L-Prolinylglycine [extracellular space] ⇌ L-Prolinylglycine [periplasm]. L-Prolinylglycine transport via diffusion (extracellular to periplasm), no gene assigned.
- Pyruvate [extracellular space] ⇌ Pyruvate [periplasm]. Pyruvate transport via diffusion (extracellular to periplasm), encoded by WP_027316463.1 or WP_084021030.1.
- D-Ribose [extracellular space] ⇌ D-Ribose [periplasm]. Ribose transport via diffusion (extracellular to periplasm), no gene assigned.
- Sulfite [extracellular space] ⇌ Sulfite [periplasm]. Sulfite transport via diffusion (extracellular to periplasm), encoded by WP_027316463.1 or WP_084021030.1.
- Sulfate [extracellular space] ⇌ Sulfate [periplasm]. Sulfate transport via diffusion (extracellular to periplasm), encoded by WP_027316463.1 or WP_084021030.1.
- Spermidine [extracellular space] ⇌ Spermidine [periplasm]. Spermidine transport via diffusion (extracellular to periplasm), no gene assigned.
- Sulfoacetate [extracellular space] ⇌ Sulfoacetate [periplasm]. Sulfoaceate transport via diffusion (extracellular to periplasm), encoded by WP_027316463.1 or WP_084021030.1.
- Taurine [extracellular space] ⇌ Taurine [periplasm]. Taurine transport via diffusion (extracellular to periplasm), encoded by WP_027316463.1 or WP_084021030.1.
- Thiosulfate [extracellular space] ⇌ Thiosulfate [periplasm]. Thiosulfate transport via diffusion (extracellular to periplasm), encoded by WP_027316463.1 or WP_084021030.1.
- Uracil [extracellular space] ⇌ Uracil [periplasm]. Uracil transport via diffusion (extracellular to periplasm), no gene assigned.
- L-Valine [extracellular space] ⇌ L-Valine [periplasm]. L-valine transport via diffusion (extracellular to periplasm), encoded by WP_027316463.1 or WP_084021030.1.
- D-Xylose [extracellular space] ⇌ D-Xylose [periplasm]. D-xylose transport via diffusion (extracellular to periplasm), no gene assigned.
- Zinc [extracellular space] ⇌ Zinc [periplasm]. Zinc (Zn+2) transport via diffusion (extracellular to periplasm), encoded by WP_027316463.1 or WP_084021030.1.

Subsystem: Transport, Outer Membrane Porin